Organism: Apolygus lucorum. Proteins placed by automatic annotation (unreviewed entries).

Other members. Genes: GE061_013116 (A0A6A4J185)

Pathway: dopamine biosynthesis (catecholamine biosynthesis) in Apolygus lucorum.
